Hydrogen sulfide biosynthesis in Lichenicoccus roseus

Class: Sulfur metabolism. Proteins placed by automatic annotation (unreviewed entries).

Sub-pathway: sulfite from sulfate
Step 1 of 3: sulfate adenylyltransferase (EC 2.7.7.4). Genes: cysD (FE263_06220, A0A5R9JD90)
  sulfate + ATP + H(+) = adenosine 5'-phosphosulfate + diphosphate [RHEA:18133]
Step 1 of 3: sulfate adenylyltransferase (EC 2.7.7.4); adenylyl-sulfate kinase (EC 2.7.1.25). Genes: cysN (FE263_06215, A0A5R9J644)
  sulfate + ATP + H(+) = adenosine 5'-phosphosulfate + diphosphate [RHEA:18133]
  adenosine 5'-phosphosulfate + ATP = 3'-phosphoadenylyl sulfate + ADP + H(+) [RHEA:24152]
